Polypeptide chain elongation in Sporomusa ovata

Class: Protein biosynthesis. Proteins placed by automatic annotation (unreviewed entries).

Other members. Genes: efp (SpAn4DRAFT_0508, A0A0U1L315)
